L-homocysteine biosynthesis in Flavobacterium cheniae

Class: Amino-acid biosynthesis. Proteins placed by automatic annotation (unreviewed entries).

Sub-pathway: L-homocysteine from S-adenosyl-L-homocysteine
Step 1 of 1: adenosylhomocysteinase (EC 3.13.2.1). Genes: ahcY (IP97_00901, A0A562KLV6)
  S-adenosyl-L-homocysteine + H2O = L-homocysteine + adenosine [RHEA:21708]
